Glycolysis in Nostoc flagelliforme CCNUN1

Class: Carbohydrate degradation. Proteins placed by automatic annotation (unreviewed entries).

Sub-pathway: D-glyceraldehyde 3-phosphate and glycerone phosphate from D-glucose
Step 2 of 4: glucose-6-phosphate isomerase (EC 5.3.1.9). Genes: pgi (COO91_04465, A0A2K8SUM8)
  alpha-D-glucose 6-phosphate = beta-D-fructose 6-phosphate [RHEA:11816]
Step 3 of 4: 6-phosphofructokinase (EC 2.7.1.11). Genes: pfkA (COO91_05693, A0A2K8SY67)
  beta-D-fructose 6-phosphate + ATP = beta-D-fructose 1,6-bisphosphate + ADP + H(+) [RHEA:16109]
Step 4 of 4: fructose-bisphosphate aldolase (EC 4.1.2.13). Genes: COO91_03022 (A0A2K8SP02)
  beta-D-fructose 1,6-bisphosphate = D-glyceraldehyde 3-phosphate + dihydroxyacetone phosphate [RHEA:14729]

Sub-pathway: D-glyceraldehyde 3-phosphate from glycerone phosphate
Step 1 of 1: triose-phosphate isomerase (EC 5.3.1.1). Genes: tpiA (COO91_06512, A0A2K8T0F9)
  D-glyceraldehyde 3-phosphate = dihydroxyacetone phosphate [RHEA:18585]

Sub-pathway: pyruvate from D-glyceraldehyde 3-phosphate
Step 2 of 5: phosphoglycerate kinase (EC 2.7.2.3). Genes: pgk (COO91_07090, A0A2K8T034)
  (2R)-3-phosphoglycerate + ATP = (2R)-3-phospho-glyceroyl phosphate + ADP [RHEA:14801]
Step 3 of 5: phosphoglycerate mutase (2,3-diphosphoglycerate-dependent) (EC 5.4.2.11); phosphoglycerate mutase (2,3-diphosphoglycerate-independent) (EC 5.4.2.12). Genes: gpmI (COO91_06628, A0A2K8SYU9)
  (2R)-2-phosphoglycerate = (2R)-3-phosphoglycerate [RHEA:15901]
Step 4 of 5: phosphopyruvate hydratase (EC 4.2.1.11). Genes: eno (COO91_04887, A0A2K8SU88)
  (2R)-2-phosphoglycerate = phosphoenolpyruvate + H2O [RHEA:10164]
Step 5 of 5: pyruvate kinase (EC 2.7.1.40). Genes: COO91_00218 (A0A2K8SG30), COO91_04750 (A0A2K8SVH9)
  pyruvate + ATP = phosphoenolpyruvate + ADP + H(+) [RHEA:18157]
